Pantothenate and CoA biosynthesis in Lachancea thermotolerans
Subsystem of ecModel_batch_curated (Yeast-Species-GEMs, ec_Lachancea_thermotolerans_GEM), a genome-scale metabolic model of Lachancea thermotolerans. It holds 32 reactions and 17 genes.

1. 2-oxo-4-methyl-3-carboxypentanoate decarboxylation (r_0029), EC 2.6.1.42
   (2S)-2-isopropyl-3-oxosuccinate + H+ -> 4-methyl-2-oxopentanoate + CO2  (cytoplasm)
   Genes: BAT2 [YJR148W]

2. leucine transaminase (reversible) (r_0699_REV), EC 2.6.1.42
   4-methyl-2-oxopentanoate + L-glutamate -> 2-oxoglutarate + L-leucine  (cytoplasm)
   Genes: BAT2 [YJR148W]

3. isoleucine transaminase (r_0663), EC 2.6.1.42
   2-oxoglutarate + L-isoleucine -> (S)-3-methyl-2-oxopentanoate + L-glutamate  (cytoplasm)
   Genes: BAT2 [YJR148W]

4. isoleucine transaminase (reversible) (r_0663_REV), EC 2.6.1.42
   (S)-3-methyl-2-oxopentanoate + L-glutamate -> 2-oxoglutarate + L-isoleucine  (cytoplasm)
   Genes: BAT2 [YJR148W]

5. leucine transaminase (r_0699), EC 2.6.1.42
   2-oxoglutarate + L-leucine -> 4-methyl-2-oxopentanoate + L-glutamate  (cytoplasm)
   Genes: BAT2 [YJR148W]

6. valine transaminase (reversible) (r_1087_REV), EC 2.6.1.42
   3-methyl-2-oxobutanoate + L-glutamate -> 2-oxoglutarate + L-valine  (cytoplasm)
   Genes: BAT2 [YJR148W]

7. valine transaminase (r_1087), EC 2.6.1.42
   2-oxoglutarate + L-valine -> 3-methyl-2-oxobutanoate + L-glutamate  (cytoplasm)
   Genes: BAT2 [YJR148W]

8. dephospho-CoA kinase (r_0334), EC 2.7.1.24
   3'-dephospho-CoA + ATP -> ADP + CoA + H+  (mitochondrion)
   Genes: CAB5 [C5DKX7_LACTC]

9. L-aminoadipate-semialdehyde dehydrogenase (NADPH) (r_0678), EC 1.2.1.31, 1.2.1.95, 2.7.8.7
   ATP + H+ + L-2-aminoadipate + NADPH -> AMP + diphosphate + L-allysine + NADP(+)  (cytoplasm)
   Genes: LYS2 [C5DL66_LACTC] and LYS5 [C5DMR6_LACTC]

10. pantothenate synthase (r_0843), EC 6.3.2.1
   (R)-pantoate + ATP + beta-alanine -> (R)-pantothenate + AMP + diphosphate + H+  (cytoplasm)
   Genes: PAN6 [YIL145C]

11. pantothenate kinase (r_0842), EC 2.7.1.33
   (R)-pantothenate + ATP -> (R)-4'-phosphopantothenic acid + ADP + H+  (cytoplasm)
   Genes: CAB1 [C5DK06_LACTC]

12. phosphopantothenate-cysteine ligase (r_0905), EC 6.3.2.5
   (R)-4'-phosphopantothenic acid + CTP + L-cysteine -> CMP + diphosphate + H+ + N-[(R)-4-phosphonopantothenoyl]-L-cysteine  (cytoplasm)
   Genes: CAB2 [C5DMQ7_LACTC]

13. phosphopantothenoylcysteine decarboxylase (r_0906), EC 4.1.1.36
   H+ + N-[(R)-4-phosphonopantothenoyl]-L-cysteine -> CO2 + pantetheine 4'-phosphate  (cytoplasm)
   Genes: (CAB3 [C5DDH5_LACTC] and SIS2 [YKR072C] and VHS3 [C5DJL1_LACTC]) or (CAB3 [C5DDH5_LACTC] and SIS2 [YKR072C]) or (CAB3 [C5DDH5_LACTC] and VHS3 [C5DJL1_LACTC]) or CAB3 [C5DDH5_LACTC]

14. pantetheine-phosphate adenylyltransferase (r_0841), EC 2.7.7.3
   ATP + H+ + pantetheine 4'-phosphate -> 3'-dephospho-CoA + diphosphate  (cytoplasm)
   Genes: CAB4 [C5DDB9_LACTC]

15. 2-aceto-2-hydroxybutanoate synthase (arm) (arm_r_0016)
   2-oxobutanoate + H+ + pyruvate -> pmet_r_0016  (mitochondrion)
   Genes: (ILV6 [C5E3D1_LACTC] and ILV2 [C5DGD9_LACTC]) or ILV2 [C5DGD9_LACTC]

16. 2-aceto-2-hydroxybutanoate synthase (No1) (r_0016No1)
   pmet_r_0016 [mitochondrion] + 1.7253e-05 prot_C5DGD9 [cytoplasm] + 1.7253e-05 prot_C5E3D1 [cytoplasm] -> (S)-2-acetyl-2-hydroxybutanoate [mitochondrion] + CO2 [mitochondrion]
   Genes: ILV6 [C5E3D1_LACTC] and ILV2 [C5DGD9_LACTC]

17. ketol-acid reductoisomerase (2-aceto-2-hydroxybutanoate) (No1) (r_0669No1)
   (S)-2-acetyl-2-hydroxybutanoate [mitochondrion] + H+ [mitochondrion] + NADPH [mitochondrion] + 0.00028345 prot_C5DNI3 [cytoplasm] -> (2R,3R)-2,3-dihydroxy-3-methylpentanoate [mitochondrion] + NADP(+) [mitochondrion]
   Genes: ILV5 [C5DNI3_LACTC]

18. dihydroxy-acid dehydratase (2,3-dihydroxy-3-methylpentanoate) (r_0353), EC 4.2.1.9
   (2R,3R)-2,3-dihydroxy-3-methylpentanoate -> (S)-3-methyl-2-oxopentanoate + H2O  (mitochondrion)
   Genes: ILV3 [C5DCB1_LACTC]

19. isoleucine transaminase (reversible) (No1) (r_0664_REVNo1)
   (S)-3-methyl-2-oxopentanoate [mitochondrion] + L-glutamate [mitochondrion] + 2.584e-07 prot_C5DFQ6 [cytoplasm] -> 2-oxoglutarate [mitochondrion] + L-isoleucine [mitochondrion]
   Genes: BAT1 [C5DFQ6_LACTC]

20. isoleucine transaminase (No1) (r_0664No1)
   2-oxoglutarate [mitochondrion] + L-isoleucine [mitochondrion] + 2.584e-07 prot_C5DFQ6 [cytoplasm] -> (S)-3-methyl-2-oxopentanoate [mitochondrion] + L-glutamate [mitochondrion]
   Genes: BAT1 [C5DFQ6_LACTC]

21. leucine transaminase (reversible) (No1) (r_0700_REVNo1)
   4-methyl-2-oxopentanoate [mitochondrion] + L-glutamate [mitochondrion] + 2.584e-07 prot_C5DFQ6 [cytoplasm] -> 2-oxoglutarate [mitochondrion] + L-leucine [mitochondrion]
   Genes: BAT1 [C5DFQ6_LACTC]

22. leucine transaminase (No1) (r_0700No1)
   2-oxoglutarate [mitochondrion] + L-leucine [mitochondrion] + 3.0933e-07 prot_C5DFQ6 [cytoplasm] -> 4-methyl-2-oxopentanoate [mitochondrion] + L-glutamate [mitochondrion]
   Genes: BAT1 [C5DFQ6_LACTC]

23. valine transaminase, mitochondiral (reversible) (No1) (r_1088_REVNo1)
   3-methyl-2-oxobutanoate [mitochondrion] + L-glutamate [mitochondrion] + 2.584e-07 prot_C5DFQ6 [cytoplasm] -> 2-oxoglutarate [mitochondrion] + L-valine [mitochondrion]
   Genes: BAT1 [C5DFQ6_LACTC]

24. valine transaminase, mitochondiral (No1) (r_1088No1)
   2-oxoglutarate [mitochondrion] + L-valine [mitochondrion] + 2.2474e-07 prot_C5DFQ6 [cytoplasm] -> 3-methyl-2-oxobutanoate [mitochondrion] + L-glutamate [mitochondrion]
   Genes: BAT1 [C5DFQ6_LACTC]

25. 3-methyl-2-oxobutanoate hydroxymethyltransferase (No1) (r_0063No1)
   3-methyl-2-oxobutanoate [mitochondrion] + 5,10-methylenetetrahydrofolate [mitochondrion] + H2O [mitochondrion] + 0.00035476 prot_C5DIL6 [cytoplasm] -> 2-dehydropantoate [mitochondrion] + THF [mitochondrion]
   Genes: ECM31 [C5DIL6_LACTC]

26. 2-aceto-2-hydroxybutanoate synthase (No2) (r_0016No2)
   pmet_r_0016 [mitochondrion] + 1.7253e-05 prot_C5DGD9 [cytoplasm] -> (S)-2-acetyl-2-hydroxybutanoate [mitochondrion] + CO2 [mitochondrion]
   Genes: ILV2 [C5DGD9_LACTC]

27. 2-oxo-4-methyl-3-carboxypentanoate decarboxylation (No1) (r_0030No1)
   (2S)-2-isopropyl-3-oxosuccinate [mitochondrion] + H+ [mitochondrion] + 2.2474e-07 prot_C5DFQ6 [cytoplasm] -> 4-methyl-2-oxopentanoate [mitochondrion] + CO2 [mitochondrion]
   Genes: BAT1 [C5DFQ6_LACTC]

28. acetolactate synthase (arm) (arm_r_0097)
   H+ + 2 pyruvate -> pmet_r_0097  (mitochondrion)
   Genes: (ILV6 [C5E3D1_LACTC] and ILV2 [C5DGD9_LACTC]) or ILV2 [C5DGD9_LACTC]

29. acetolactate synthase (No1) (r_0097No1)
   3.4507e-05 prot_C5DGD9 [cytoplasm] + 3.4507e-05 prot_C5E3D1 [cytoplasm] + pmet_r_0097 [mitochondrion] -> 2-acetyllactic acid [mitochondrion] + CO2 [mitochondrion]
   Genes: ILV6 [C5E3D1_LACTC] and ILV2 [C5DGD9_LACTC]

30. acetohydroxy acid isomeroreductase (No1) (r_0096No1)
   2-acetyllactic acid [mitochondrion] + H+ [mitochondrion] + NADPH [mitochondrion] + 0.00028345 prot_C5DNI3 [cytoplasm] -> (R)-2,3-dihydroxy-3-methylbutanoate [mitochondrion] + NADP(+) [mitochondrion]
   Genes: ILV5 [C5DNI3_LACTC]

31. dihydroxy-acid dehydratase (2,3-dihydroxy-3-methylbutanoate) (r_0352), EC 4.2.1.9
   (R)-2,3-dihydroxy-3-methylbutanoate -> 3-methyl-2-oxobutanoate + H2O  (mitochondrion)
   Genes: ILV3 [C5DCB1_LACTC]

32. acetolactate synthase (No2) (r_0097No2)
   3.4507e-05 prot_C5DGD9 [cytoplasm] + pmet_r_0097 [mitochondrion] -> 2-acetyllactic acid [mitochondrion] + CO2 [mitochondrion]
   Genes: ILV2 [C5DGD9_LACTC]